Organism: Dictyobacter vulcani. Proteins placed by automatic annotation (unreviewed entries).

Sub-pathway: 2-amino-4-hydroxy-6-hydroxymethyl-7,8-dihydropteridine diphosphate from 7,8-dihydroneopterin triphosphate
Step 4 of 4: 2-amino-4-hydroxy-6-hydroxymethyldihydropteridine diphosphokinase (EC 2.7.6.3). Genes: KDW_00400 (A0A5J4KBH6)
  6-hydroxymethyl-7,8-dihydropterin + ATP = (7,8-dihydropterin-6-yl)methyl diphosphate + AMP + H(+) [RHEA:11412]

Pathway: tetrahydrofolate biosynthesis (cofactor biosynthesis) in Dictyobacter vulcani.
